Tetrahydrofolylpolyglutamate biosynthesis in Lutzomyia longipalpis

Class: Cofactor biosynthesis. Proteins placed by automatic annotation (unreviewed entries).

Member: tetrahydrofolate synthase (EC 6.3.2.17). Genes: LLOJ008224 (A0A1B0CTM4)
  (6S)-5,6,7,8-tetrahydrofolyl-(gamma-L-Glu)(n) + L-glutamate + ATP = (6S)-5,6,7,8-tetrahydrofolyl-(gamma-L-Glu)(n+1) + ADP + phosphate + H(+) [RHEA:10580]
